Organism: Pseudidiomarina aquimaris. Proteins placed by automatic annotation (unreviewed entries).

Member: 6-carboxytetrahydropterin synthase (EC 4.1.2.50). Genes: CWE21_01565 (A0A432XQ28)
  7,8-dihydroneopterin 3'-triphosphate + H2O = 6-carboxy-5,6,7,8-tetrahydropterin + triphosphate + acetaldehyde + 2 H(+) [RHEA:27966]
Member: 7-carboxy-7-deazaguanine synthase (EC 4.3.99.3). Genes: queE (CWE21_12910, A0A432XB81)
  6-carboxy-5,6,7,8-tetrahydropterin + H(+) = 7-carboxy-7-carbaguanine + NH4(+) [RHEA:27974]
Member: 7-cyano-7-deazaguanine synthase (EC 6.3.4.20). Genes: queC (CWE21_12905, A0A432XAX5)
  7-carboxy-7-carbaguanine + NH4(+) + 2 ATP = 7-cyano-7-carbaguanine + 2 AMP + 2 diphosphate + 2 H(+) [RHEA:27982]

Pathway: 7-cyano-7-deazaguanine biosynthesis (purine metabolism) in Pseudidiomarina aquimaris.
